Organism: Digitaria exilis
Source: MapMan bin assignment (PLAZA 5.0)

Subgroup 1 (2):
Dexi4A01G0022870, Dexi4B01G0022350

Subgroup 2 (4):
Dexi7B01G0023160 Dexi7A01G0022420 Dexi6B01G0009870 Dexi6A01G0011710

Light-responsive regulatory protein (8):
Dexi7A01G0020360, Dexi7B01G0021120, Dexi8A01G0015960, Dexi8B01G0014170, Dexi9A01G0024610, Dexi9A01G0039270, Dexi9B01G0023550, Dexi9B01G0038250

MapMan bin: Photosynthesis > photophosphorylation > photosystem II > photosynthetic acclimation > acclimation factor activities
Identifier: 1.1.1.5.5
Parent bin: Photosynthesis > photophosphorylation > photosystem II > photosynthetic acclimation
Child terms with annotated genes: Photosynthesis > photophosphorylation > photosystem II > photosynthetic acclimation > acclimation factor activities > acclimation factor (MPH2) (2); Photosynthesis > photophosphorylation > photosystem II > photosynthetic acclimation > acclimation factor activities > acclimation factor (APE) (4); Photosynthesis > photophosphorylation > photosystem II > photosynthetic acclimation > acclimation factor activities > light-responsive regulatory protein (SEP) (8)
